L-leucine biosynthesis in Moritella marina ATCC 15381

Class: Amino-acid biosynthesis. Proteins placed by automatic annotation (unreviewed entries).

Sub-pathway: L-leucine from 3-methyl-2-oxobutanoate
Step 1 of 4: 2-isopropylmalate synthase (EC 2.3.3.13). Genes: leuA (FR932_14810, A0A5J6WLS5), leuA (FR932_17650, A0A5J6WQ49)
  3-methyl-2-oxobutanoate + acetyl-CoA + H2O = (2S)-2-isopropylmalate + CoA + H(+) [RHEA:21524]
Step 2 of 4: 3-isopropylmalate dehydratase (EC 4.2.1.33). Genes: leuC (FR932_05060, A0A5J6WJ77), leuD (FR932_05055, A0A5J6WJC0)
  (2R,3S)-3-isopropylmalate = (2S)-2-isopropylmalate [RHEA:32287]
Step 3 of 4: 3-isopropylmalate dehydrogenase (EC 1.1.1.85). Genes: leuB (FR932_14815, A0A5J6WNK9)
  (2R,3S)-3-isopropylmalate + NAD(+) = 4-methyl-2-oxopentanoate + CO2 + NADH [RHEA:32271]
Step 4 of 4: branched-chain-amino-acid transaminase (EC 2.6.1.42). Genes: ilvE (FR932_18125, A0A5J6WQC5)
  L-isoleucine + 2-oxoglutarate = (S)-3-methyl-2-oxopentanoate + L-glutamate [RHEA:24801]
  L-valine + 2-oxoglutarate = 3-methyl-2-oxobutanoate + L-glutamate [RHEA:24813]
  L-leucine + 2-oxoglutarate = 4-methyl-2-oxopentanoate + L-glutamate [RHEA:18321]

Not placed at a step:
Other members. Genes: FR932_05050 (A0A5J6WGQ1)
